# beta-Alanine metabolism - Barrientosiimonas endolithica
KEGG pathway bei00410
Organism: Barrientosiimonas endolithica (Prokaryotes > Bacteria > Actinomycetota > Barrientosiimonas)
Genes are placed on KEGG's reference pathway by orthology. The organism may not use every step.
Class: Metabolism > Metabolism of other amino acids

[Reactions]
* Propanoyl-CoA <=> Propenoyl-CoA. Propanoyl-CoA + Oxygen <=> Propenoyl-CoA + Hydrogen peroxide (R12356, EC 1.3.3.6). Catalysed by acyl-CoA oxidase: GCM100_05670.
* Propenoyl-CoA <=> 3-Hydroxypropionyl-CoA. 3-Hydroxypropionyl-CoA <=> Propenoyl-CoA + H2O (R03045, EC 4.2.1.17). Catalysed by enoyl-CoA hydratase: GCM100_09580; 3-hydroxyacyl-CoA dehydrogenase / enoyl-CoA hydratase / 3-hydroxybutyryl-CoA epimerase: GCM100_05320.
* 3-Oxopropanoate => Acetyl-CoA. 3-Oxopropanoate + CoA + NAD+ <=> Acetyl-CoA + CO2 + NADH + H+ (R00705, EC 1.2.1.18, 1.2.1.27). Catalysed by malonate-semialdehyde dehydrogenase (acetylating) / methylmalonate-semialdehyde dehydrogenase: GCM100_05270.
* 3-Oxopropanoate => Acetyl-CoA. 3-Oxopropanoate + CoA + NADP+ <=> Acetyl-CoA + CO2 + NADPH + H+ (R00706, EC 1.2.1.18). Catalysed by malonate-semialdehyde dehydrogenase (acetylating) / methylmalonate-semialdehyde dehydrogenase: GCM100_05270.
* beta-Alanine <=> 3-Oxopropanoate. beta-Alanine + 2-Oxoglutarate <=> 3-Oxopropanoate + L-Glutamate (R00908, EC 2.6.1.19, 2.6.1.55). Catalysed by 4-aminobutyrate aminotransferase: GCM100_24180; 4-aminobutyrate aminotransferase / (S)-3-amino-2-methylpropionate transaminase / 5-aminovalerate transaminase: gabT (GCM100_08330); taurine---2-oxoglutarate transaminase: GCM100_34660.
* 3-Aminopropanal => beta-Alanine. 3-Aminopropanal + NAD+ + H2O <=> beta-Alanine + NADH + H+ (R00904, EC 1.2.1.3). Catalysed by aldehyde dehydrogenase (NAD+): GCM100_32870.
* 4-Aminobutyraldehyde => 4-Aminobutanoate. 4-Aminobutyraldehyde + NAD+ + H2O <=> 4-Aminobutanoate + NADH + H+ (R02549, EC 1.2.1.3). Catalysed by aldehyde dehydrogenase (NAD+): GCM100_32870.
